A KEGG organism pathway
Organism: Capra hircus (goat) (Eukaryotes > Animals > Mammals > Artiodactyla)
Projected from a reference pathway through KEGG orthologs, so not all of it need apply to this organism.

[Genes]
  PIKFYVE (102190275): 1-phosphatidylinositol 3-phosphate 5-kinase isoform X1 [K00921; EC 2.7.1.150]
  LIPA (102169934): lysosomal acid lipase/cholesteryl ester hydrolase [K01052; EC 3.1.1.13]
  PPT2 (102173897): lysosomal thioesterase PPT2 isoform X1 [K01074; EC 3.1.2.22]
  PPT1 (102188105): palmitoyl-protein thioesterase 1 [K01074; EC 3.1.2.22]
  NAGPA (102169152): N-acetylglucosamine-1-phosphodiester alpha-N-acetylglucosaminidase [K01125; EC 3.1.4.45]
  GALNS (102190539): N-acetylgalactosamine-6-sulfatase isoform X1 [K01132; EC 3.1.6.4]
  ARSA (102188131): arylsulfatase A [K01134; EC 3.1.6.8]
  ARSB (102189402): arylsulfatase B [K01135; EC 3.1.6.12]
  IDS (102189563): iduronate 2-sulfatase [K01136; EC 3.1.6.13]
  GNS (100750233): N-acetylglucosamine-6-sulfatase precursor [K01137; EC 3.1.6.14]
  DNASE2 (102180029): deoxyribonuclease-2-alpha [K01158; EC 3.1.22.1]
  DNASE2B (102191199): deoxyribonuclease-2-beta isoform X1 [K01158; EC 3.1.22.1]
  NEU1 (102177389): sialidase-1 [K01186; EC 3.2.1.18]
  GLA (102175656): alpha-galactosidase A [K01189; EC 3.2.1.22]
  MANBA (100750234): beta-mannosidase precursor [K01192; EC 3.2.1.25]
  102174355: LOW QUALITY PROTEIN: beta-glucuronidase [K01195; EC 3.2.1.31]
  GUSB (102185703): beta-glucuronidase [K01195; EC 3.2.1.31]
  100860748: hyaluronidase PH-20 [K01197; EC 3.2.1.35]
  102168417: hyaluronidase-4-like [K01197; EC 3.2.1.35]
  102168691: hyaluronidase PH-20 [K01197; EC 3.2.1.35]
  HYAL2 (102172212): hyaluronidase-2 [K01197; EC 3.2.1.35]
  HYAL1 (102173238): hyaluronidase-1 [K01197; EC 3.2.1.35]
  HYAL4 (102189274): hyaluronidase-4 [K01197; EC 3.2.1.35]
  GBA1 (102189810): glucosylceramidase [K01201; EC 3.2.1.45]
  GALC (102188052): galactocerebrosidase isoform X1 [K01202; EC 3.2.1.46]
  NAGA (102170679): alpha-N-acetylgalactosaminidase [K01204; EC 3.2.1.49]
  NAGLU (102182630): alpha-N-acetylglucosaminidase [K01205; EC 3.2.1.50]
  FUCA2 (102179566): plasma alpha-L-fucosidase [K01206; EC 3.2.1.51]
  FUCA1 (102180711): tissue alpha-L-fucosidase [K01206; EC 3.2.1.51]
  IDUA (102188128): alpha-L-iduronidase isoform X1 [K01217; EC 3.2.1.76]
  CTSC (102190937): dipeptidyl peptidase 1 isoform X1 [K01275; EC 3.4.14.1]
  TPP1 (102176981): tripeptidyl-peptidase 1 [K01279; EC 3.4.14.9]
  102174648: cathepsin G isoform X1 [K01319; EC 3.4.21.20]
  102175113: cathepsin G-like isoform X1 [K01319; EC 3.4.21.20]
  CTSB (102173295): cathepsin B precursor [K01363; EC 3.4.22.1]
  CTSL (102185465): cathepsin L1 [K01365; EC 3.4.22.15]
  CTSV (102190225): cathepsin L2 precursor [K01365; EC 3.4.22.15]
  CTSH (102170638): pro-cathepsin H precursor [K01366; EC 3.4.22.16]
  CTSS (102183747): cathepsin S [K01368; EC 3.4.22.27]
  LGMN (102191183): legumain [K01369; EC 3.4.22.34]
  CTSK (102183473): cathepsin K [K01371; EC 3.4.22.38]
  CTSF (102178045): cathepsin F precursor [K01373; EC 3.4.22.41]
  CTSO (102168847): cathepsin O [K01374; EC 3.4.22.42]
  CTSD (106504021): cathepsin D [K01379; EC 3.4.23.5]
  AGA (102190099): N(4)-(beta-N-acetylglucosaminyl)-L-asparaginase [K01444; EC 3.5.1.26]
  SGSH (102175240): N-sulphoglucosamine sulphohydrolase [K01565; EC 3.10.1.1]
  ATP6V1H (102181518): V-type proton ATPase subunit H isoform X1 [K02144]
  ATP6V1A (102186053): V-type proton ATPase catalytic subunit A [K02145; EC 7.1.2.2]
  ATP6V0D2 (102172556): V-type proton ATPase subunit d 2 [K02146]
  ATP6V0D1 (102178477): V-type proton ATPase subunit d 1 [K02146]
  ATP6V1B1 (102185090): V-type proton ATPase subunit B, kidney isoform [K02147]
  ATP6V1B2 (102191135): V-type proton ATPase subunit B, brain isoform [K02147]
  ATP6V1C1 (102171171): V-type proton ATPase subunit C 1 [K02148]
  ATP6V1C2 (102182700): V-type proton ATPase subunit C 2 isoform X1 [K02148]
  ATP6V1D (102169296): V-type proton ATPase subunit D [K02149]
  102185906: V-type H+-transporting ATPase subunit D [K02149]
  ATP6V1E2 (102169483): V-type proton ATPase subunit E 2 isoform X2 [K02150]
  ATP6V1E1 (102174547): V-type proton ATPase subunit E 1 [K02150]
  ATP6V1F (102176937): V-type proton ATPase subunit F [K02151]
  ATP6V1G3 (102173216): V-type proton ATPase subunit G 3 [K02152]
  ATP6V1G1 (102177162): V-type proton ATPase subunit G 1 [K02152]
  ATP6V1G2 (102187358): V-type proton ATPase subunit G 2 [K02152]
  ATP6V0E2 (102170666): V-type proton ATPase subunit e 2 [K02153]
  ATP6V0E1 (102189904): V-type proton ATPase subunit e 1 [K02153]
  ATP6V0A4 (102171404): V-type proton ATPase 116 kDa subunit a [K02154]
  ATP6V0A2 (102179797): V-type proton ATPase 116 kDa subunit a [K02154]
  TCIRG1 (102186280): V-type proton ATPase 116 kDa subunit a [K02154]
  ATP6V0A1 (102186995): V-type proton ATPase 116 kDa subunit a isoform X1 [K02154]
  ATP6V0C (108633881): V-type proton ATPase 16 kDa proteolipid subunit [K02155]
  ATP6V0B (102191393): V-type proton ATPase 21 kDa proteolipid subunit [K03661]
  106502862: V-type H+-transporting ATPase S1 subunit [K03662]
  ATP6AP1 (108635054): V-type proton ATPase subunit S1 [K03662]
  LAMTOR3 (102178612): ragulator complex protein LAMTOR3 [K04370]
  CLTA (102182223): clathrin light chain A isoform X1 [K04644]
  CLTB (102181028): clathrin light chain B isoform X1 [K04645]
  CLTC (102191456): clathrin heavy chain 1 isoform X2 [K04646]
  MCOLN1 (102169278): mucolipin-1 [K04992]
  MCOLN2 (102186546): mucolipin-2 [K04993]
  MCOLN3 (102189726): mucolipin-3 [K04994]
  CLCN7 (100861025): H(+)\/Cl(-) exchange transporter 7 [K05016]
  TLR3 (102182757): toll-like receptor 3 isoform X1 [K05401]
  TLR7 (102171227): toll-like receptor 7 [K05404]
  ABCA2 (102183428): LOW QUALITY PROTEIN: ATP-binding cassette sub-family A member 2 [K05642]
  ABCA5 (102177279): ATP-binding cassette sub-family A member 5 isoform X1 [K05648]
  ABCB9 (102187702): ATP-binding cassette sub-family B member 9 [K05656]
  PLA2G15 (102168288): group XV phospholipase A2 [K06129; EC 3.1.1.5]
  CD63 (102178984): CD63 antigen [K06497]
  CD68 (102189793): macrosialin [K06501]
  LAMP1 (102175491): lysosome-associated membrane glycoprotein 1 [K06528]
  LAMP2 (102189841): lysosome-associated membrane glycoprotein 2 isoform X1 [K06528]
  CD164 (102186311): CD164 antigen [K06546]
  LAMP3 (102189799): lysosome-associated membrane glycoprotein 3 isoform X1 [K06562]
  IGF2R (100860744): insulin-like growth factor 2 receptor [K06564]
  MTOR (100860902): serine/threonine-protein kinase mTOR [K07203; EC 2.7.11.1]
  RPTOR (102173122): regulatory-associated protein of mTOR isoform X1 [K07204]
  RAB7A (102168869): ras-related protein Rab-7a [K07897; EC 3.6.5.2]
  ARL8B (102187814): ADP-ribosylation factor-like protein 8B [K07955]
  ARL8A (108637800): ADP-ribosylation factor-like protein 8A [K07955]
  SLC2A6 (102175135): MFS transporter, SP family, solute carrier family 2 (facilitated glucose transporter), member 6 [K08144]
  GNPTAB (102186936): N-acetylglucosamine-1-phosphotransferase subunits alpha/beta isoform X1 [K08239; EC 2.7.8.17]
  MLST8 (100861036): target of rapamycin complex subunit LST8 isoform X1 [K08266]
  BLOC1S4 (106502228): biogenesis of lysosome-related organelles complex 1 subunit 4 [K08366]
  STX17 (102174392): syntaxin-17 [K08491]
  SNAP29 (102175477): synaptosomal-associated protein 29 [K08509]
  VAMP8 (102169766): vesicle-associated membrane protein 8 [K08512]
  VAMP7 (102189019): vesicle-associated membrane protein 7 isoform X2 [K08515]
  NAPSA (102188526): napsin-A [K08565; EC 3.4.23.-]
  CTSZ (102175417): cathepsin Z [K08568; EC 3.4.18.1]
  CTSW (102171134): cathepsin W [K08569; EC 3.4.22.-]
  TFE3 (102169369): transcription factor E3 isoform X1 [K09105]
  MITF (102173423): microphthalmia-associated transcription factor isoform X2 [K09455]
  GNPTG (102190923): N-acetylglucosamine-1-phosphate transferase, gamma subunit [K10087]
  M6PR (102175838): cation-dependent mannose-6-phosphate receptor [K10089]
  TLR9 (100860819): toll-like receptor 9 precursor [K10161]
  TLR8 (100860909): toll-like receptor 8 precursor [K10170]
  HGSNAT (102179068): heparan-alpha-glucosaminide N-acetyltransferase isoform X1 [K10532; EC 2.3.1.78]
  TELO2 (102180643): telomere length regulation protein TEL2 homolog [K11137]
  AP2A2 (102175945): AP-2 complex subunit alpha-2 isoform X1 [K11824]
  AP2A1 (102185213): AP-2 complex subunit alpha-1 isoform X1 [K11824]
  AP2B1 (102172093): AP-2 complex subunit beta isoform X1 [K11825]
  AP2M1 (102184947): AP-2 complex subunit mu isoform X3 [K11826]
  AP2S1 (102176994): AP-2 complex subunit sigma [K11827]
  SLC17A5 (102186119): MFS transporter, ACS family, solute carrier family 17 (sodium-dependent inorganic phosphate cotransporter), member 5 [K12301]
  ENTPD4 (102177626): ectonucleoside triphosphate diphosphohydrolase 4 isoform X1 [K12305; EC 3.6.1.6]
  MFSD8 (102175505): MFS transporter, DHA1 family, ceroid-lipofuscinosis neuronal protein 7 [K12307]
  GLB1 (102178493): beta-galactosidase [K12309; EC 3.2.1.23]
  CTBS (102187641): di-N-acetylchitobiase [K12310; EC 3.2.1.-]
  MAN2B1 (102183410): lysosomal alpha-mannosidase [K12311; EC 3.2.1.24]
  GAA (102175798): lysosomal alpha-glucosidase isoform X2 [K12316; EC 3.2.1.20]
  SLC11A1 (100860834): natural resistance-associated macrophage protein 1 [K12347]
  ASAH1 (102169733): acid ceramidase [K12348; EC 3.5.1.23]
  SMPD1 (102179963): LOW QUALITY PROTEIN: sphingomyelin phosphodiesterase [K12350; EC 3.1.4.12]
  CLN6 (102170521): ceroid-lipofuscinosis neuronal protein 6 [K12359]
  CLN8 (102168603): protein CLN8 [K12360]
  HEXA (102180045): beta-hexosaminidase subunit alpha [K12373; EC 3.2.1.52]
  HEXB (102181720): beta-hexosaminidase subunit beta [K12373; EC 3.2.1.52]
  102181993: LOW QUALITY PROTEIN: beta-hexosaminidase subunit beta [K12373; EC 3.2.1.52]
  108634972: LOW QUALITY PROTEIN: beta-hexosaminidase subunit beta-like [K12373; EC 3.2.1.52]
  ARSG (102179519): arylsulfatase G [K12381; EC 3.1.6.-]
  PSAP (102173365): saposin [K12382]
  PSAPL1 (102175754): saposin [K12382]
  GM2A (102190510): ganglioside GM2 activator [K12383]
  SCARB2 (102188573): lysosome membrane protein 2 [K12384]
  NPC1 (102189363): Niemann-Pick C1 protein [K12385]
  CTNS (102187709): cystinosin [K12386]
  LAPTM5 (102174346): lysosomal-associated transmembrane protein [K12387]
  LAPTM4A (102176135): lysosomal-associated transmembrane protein [K12387]
  LAPTM4B (102180951): lysosomal-associated transmembrane protein [K12387]
  SORT1 (102170013): sortilin [K12388]
  CLN3 (102182749): battenin [K12389]
  CLN5 (102184070): ceroid-lipofuscinosis neuronal protein 5 [K12390]
  AP1G2 (102170051): AP-1 complex subunit gamma-like 2 isoform X3 [K12391]
  AP1G1 (102179509): AP-1 complex subunit gamma-1 isoform X1 [K12391]
  AP1B1 (102185295): AP-1 complex subunit beta-1 isoform X1 [K12392]
  AP1M1 (102178441): AP-1 complex subunit mu-1 [K12393]
  AP1M2 (102189301): AP-1 complex subunit mu-2 isoform X1 [K12393]
  AP1S1 (102170040): AP-1 complex subunit sigma-1A [K12394]
  AP1S2 (102177702): AP-1 complex subunit sigma-2 isoform X1 [K12394]
  AP1S3 (102184293): AP-1 complex subunit sigma-3 isoform X1 [K12395]
  AP3D1 (102185082): AP-3 complex subunit delta-1 [K12396]
  AP3B1 (102173571): AP-3 complex subunit beta-1 [K12397]
  AP3B2 (102176733): AP-3 complex subunit beta-2 [K12397]
  AP3M2 (102187102): AP-3 complex subunit mu-2 [K12398]
  AP3M1 (102189191): AP-3 complex subunit mu-1 [K12398]
  AP3S1 (102185276): AP-3 complex subunit sigma-1 isoform X1 [K12399]
  102191560: AP-3 complex subunit sigma-2 [K12399]
  AP4E1 (102173009): AP-4 complex subunit epsilon-1 [K12400]
  AP4B1 (102168679): AP-4 complex subunit beta-1 [K12401]
  AP4M1 (100861048): AP-4 complex subunit mu-1 [K12402]
  AP4S1 (102175720): AP-4 complex subunit sigma-1 isoform X1 [K12403]
  GGA2 (102170573): ADP-ribosylation factor-binding protein GGA2 [K12404]
  GGA3 (102171648): ADP-ribosylation factor-binding protein GGA3 isoform X1 [K12404]
  GGA1 (102179363): ADP-ribosylation factor-binding protein GGA1 [K12404]
  CTSA (102182324): lysosomal protective protein [K13289; EC 3.4.16.5]
  NPC2 (102190044): Niemann-Pick C2 protein [K13443]
  SUMF1 (102188808): sulfatase-modifying factor 1 isoform X1 [K13444; EC 1.8.3.7]
  TPCN2 (102189285): two pore calcium channel protein 2 isoform X1 [K14077]
  102174838: proton-coupled amino acid transporter 3 [K14209]
  SLC36A4 (102176019): proton-coupled amino acid transporter 4 [K14209]
  SLC36A2 (102191134): proton-coupled amino acid transporter 2 [K14209]
  102191423: proton-coupled amino acid transporter 1 isoform X1 [K14209]
  ACP5 (102191322): tartrate-resistant acid phosphatase type 5 [K14379; EC 3.1.3.2]
  ACP2 (102171997): lysosomal acid phosphatase isoform X1 [K14410; EC 3.1.3.2]
  SLC15A4 (102176989): solute carrier family 15 (peptide/histidine transporter), member 3/4 [K14638]
  SLC15A3 (102177413): solute carrier family 15 (peptide/histidine transporter), member 3/4 [K14638]
  SLC38A9 (102189244): sodium-coupled neutral amino acid transporter 9 isoform X1 [K14995]
  SLC29A1 (100861005): solute carrier family 29 (equilibrative nucleoside transporter), member 1/2/3 [K15014]
  SLC29A3 (102172869): solute carrier family 29 (equilibrative nucleoside transporter), member 1/2/3 [K15014]
  SLC29A2 (102178249): solute carrier family 29 (equilibrative nucleoside transporter), member 1/2/3 [K15014]
  TFEB (102174171): transcription factor EB [K15590]
  AKT1S1 (102186333): proline-rich AKT1 substrate 1 isoform X1 [K16184]
  RRAGB (102183225): ras-related GTP-binding protein B isoform X1 [K16185]
  RRAGA (102185564): ras-related GTP-binding protein A [K16185]
  RRAGC (102171835): ras-related GTP-binding protein C [K16186]
  RRAGD (102187490): ras-related GTP-binding protein D [K16186]
  LAMTOR5 (102185620): ragulator complex protein LAMTOR5 [K16344]
  BLOC1S2 (102181835): biogenesis of lysosome-related organelles complex 1 subunit 2 [K16750]
  TPCN1 (102189785): two pore calcium channel protein 1 isoform X4 [K16896]
  102178843: vacuolar protein sorting-associated protein 26B [K18466]
  VPS26A (102189190): LOW QUALITY PROTEIN: vacuolar protein sorting-associated protein 26A [K18466]
  VPS26B (108633227): vacuolar protein sorting-associated protein 26B [K18466]
  VPS29 (102176153): vacuolar protein sorting-associated protein 29 isoform X1 [K18467]
  VPS35 (102172748): vacuolar protein sorting-associated protein 35 [K18468]
  AP5B1 (102174634): AP-5 complex subunit beta-1 [K19022]
  AP5M1 (102190698): AP-5 complex subunit mu-1 isoform X1 [K19023]
  AP5S1 (102178742): AP-5 complex subunit sigma-1 isoform X2 [K19024]
  AP5Z1 (102177860): AP-5 complex subunit zeta-1 isoform X1 [K19025]
  SPG11 (102191339): spatacsin isoform X1 [K19026]
  ZFYVE26 (102173307): zinc finger FYVE domain-containing protein 26 [K19027]
  LITAF (102191665): lipopolysaccharide-induced tumor necrosis factor-alpha factor [K19363]
  VPS13A (102188854): vacuolar protein sorting-associated protein 13A isoform X2 [K19525]
  VPS13C (106501903): LOW QUALITY PROTEIN: vacuolar protein sorting-associated protein 13C [K19525]
  SNAPIN (102186730): SNARE-associated protein Snapin [K20002]
  OSBPL1A (100861010): oxysterol-binding protein-related protein 1 isoform X2 [K20174]
  OSBPL2 (102172078): oxysterol-binding protein-related protein 2 [K20174]
  VPS11 (102174048): vacuolar protein sorting-associated protein 11 homolog [K20179]
  VPS16 (102185754): vacuolar protein sorting-associated protein 16 homolog [K20180]
  VPS18 (100861321): vacuolar protein sorting-associated protein 18 homolog [K20181]
  VPS33A (102168562): vacuolar protein sorting-associated protein 33A [K20182]
  VPS39 (102188410): vam6/Vps39-like protein isoform X2 [K20183]
  VPS41 (102190489): vacuolar protein sorting-associated protein 41 homolog isoform X1 [K20184]
  BLOC1S1 (102169562): biogenesis of lysosome-related organelles complex 1 subunit 1 [K20185]
  BLOC1S3 (106503142): biogenesis of lysosome-related organelles complex 1 subunit 3 [K20186]
  BLOC1S5 (102180273): biogenesis of lysosome-related organelles complex 1 subunit 5 [K20187]
  BLOC1S6 (102183796): biogenesis of lysosome-related organelles complex 1 subunit 6 [K20188]
  DTNBP1 (102173902): dysbindin isoform X1 [K20189]
  LAMTOR1 (102178377): ragulator complex protein LAMTOR1 [K20397]
  LAMTOR2 (102180272): ragulator complex protein LAMTOR2 [K20398]
  LAMTOR4 (102184024): ragulator complex protein LAMTOR4 [K20399]
  DEPTOR (102177816): DEP domain-containing mTOR-interacting protein isoform X1 [K20402]
  TTI1 (102184824): TELO2-interacting protein 1 homolog isoform X1 [K20403]
  OSBP (102176062): oxysterol-binding protein 1 isoform X1 [K20456]
  OSBPL7 (102172096): oxysterol-binding protein-related protein 7 isoform X1 [K20463]
  OSBPL3 (102174273): oxysterol-binding protein-related protein 3 isoform X1 [K20463]
  OSBPL6 (102174783): oxysterol-binding protein-related protein 6 isoform X1 [K20463]
  OSBPL5 (102174296): oxysterol-binding protein-related protein 5 isoform X1 [K20464]
  KXD1 (102168338): kxDL motif-containing protein 1 [K20818]
  BORCS5 (102176860): loss of heterozygosity 12 chromosomal region 1 protein isoform X1 [K20819]
  BORCS6 (102170547): uncharacterized protein C17orf59 homolog [K20820]
  BORCS7 (102182941): UPF0693 protein C10orf32 homolog isoform X1 [K20821]
  BORCS8 (102188577): protein MEF2BNB [K20822]
  102190297: natural resistance-associated macrophage protein 2 [K21398]
  102190935: natural resistance-associated macrophage protein 2 [K21398]
  FIG4 (102184062): polyphosphoinositide phosphatase isoform X1 [K22913; EC 3.1.3.-]
  PLEKHM1 (102168577): pleckstrin homology domain-containing family M member 1 [K23282]
  OSTM1 (102189757): osteopetrosis-associated transmembrane protein 1 isoform X1 [K23863]
  DMXL2 (102171518): dmX-like protein 2 isoform X2 [K24155]
  DMXL1 (102178265): dmX-like protein 1 isoform X1 [K24155]
  ROGDI (102168318): protein rogdi [K24628]
  WDR7 (102168877): WD repeat-containing protein 7 isoform X1 [K24738]
  TMEM175 (102191029): TMEM175 potassium channel family protein [K24915]
  NCOA7 (102180941): nuclear receptor coactivator 7 isoform X1 [K25442]
  LYSET (102168945): transmembrane protein 251 [K26747]
  GPR155 (102182350): lysosomal cholesterol signaling protein [K28455]
  LAMP5 (102180772): lysosome-associated membrane glycoprotein 5 isoform X2 [K28774]

Name of this pathway: Lysosome - Capra hircus (goat)
KEGG pathway chx04142
Class: Cellular Processes > Transport and catabolism

Lysosomes are membrane-delimited organelles in animal cells serving as the cell's main digestive compartment to which all sorts of macromolecules are delivered for degradation. They contain more than 40 hydrolases in an acidic environment (pH of about 5). After synthesis in the ER, lysosomal enzymes are decorated with mannose-6-phosphate residues, which are recognized by mannose-6-phosphate receptors in the trans-Golgi network. They are packaged into clathrin-coated vesicles and are transported to late endosomes. Substances for digestion are acquired by the lysosomes via a series of processes including endocytosis, phagocytosis, and autophagy.
